NADH dehydrogenase in Phototrophicus methaneseepsis ZRK33

Genome GCF_015500095.1 (Chloroflexota); 14 of 15 orthologous groups present.

- NuoB, NADH:ubiquinone oxidoreductase 20 kD subunit (chain B) or related Fe-S oxidoreductase (COG0377; EC 7.1.1.2): G4Y79_RS10385 (WP_195172822.1, 161 aa)
- NuoD, NADH:ubiquinone oxidoreductase 49 kD subunit (chain D) (COG0649; EC 7.1.1.2): G4Y79_RS10395 (WP_195172823.1, 420 aa), G4Y79_RS15025 (WP_228845250.1, 627 aa)
- NuoK, NADH:ubiquinone oxidoreductase subunit 11 or 4L (chain K) (COG0713; EC 7.1.1.2): G4Y79_RS10435 (WP_195172830.1, 103 aa), G4Y79_RS19780 (WP_195169977.1, 111 aa)
- NuoA, NADH:ubiquinone oxidoreductase subunit 3 (chain A) (COG0838; EC 7.1.1.2): G4Y79_RS10380 (WP_195172821.1, 119 aa), G4Y79_RS19795 (WP_195169980.1, 120 aa)
- NuoJ, NADH:ubiquinone oxidoreductase subunit 6 (chain J) (COG0839; EC 7.1.1.2): G4Y79_RS10430 (WP_195172829.1, 482 aa), G4Y79_RS19785 (WP_195169978.1, 178 aa)
- NuoC, NADH:ubiquinone oxidoreductase 27 kD subunit (chain C) (COG0852; EC 7.1.1.2): G4Y79_RS10390 (WP_228845469.1, 190 aa), G4Y79_RS15025 (WP_228845250.1, 627 aa)
- NuoH, NADH:ubiquinone oxidoreductase subunit 1 (chain H) (COG1005; EC 7.1.1.2): G4Y79_RS19790 (WP_195169979.1, 410 aa), G4Y79_RS24795 (WP_228845470.1, 498 aa)
- NuoN, NADH:ubiquinone oxidoreductase subunit 2 (chain N) (COG1007; EC 7.1.1.2): G4Y79_RS10450 (WP_195172831.1, 518 aa), G4Y79_RS19760 (WP_195169973.1, 514 aa)
- NuoM, NADH:ubiquinone oxidoreductase subunit 4 (chain M) (COG1008; EC 7.1.1.2): G4Y79_RS10445 (WP_228845472.1, 552 aa), G4Y79_RS19765 (WP_195169974.1, 573 aa), G4Y79_RS19770 (WP_195169975.1, 564 aa)
- NuoL, Membrane H+-translocase/NADH:ubiquinone oxidoreductase subunit 5 (chain L)/Multisubunit Na+/H+ antiporter, MnhA subunit (COG1009; EC 7.1.1.2): G4Y79_RS10440 (WP_228845471.1, 883 aa), G4Y79_RS12050 (WP_195173124.1, 1021 aa), G4Y79_RS19775 (WP_195169976.1, 804 aa)
- NuoG, NADH dehydrogenase/NADH:ubiquinone oxidoreductase 75 kD subunit (chain G) (COG1034; EC 7.1.1.2): G4Y79_RS10415 (WP_195172827.1, 849 aa)
- NuoI, Formate hydrogenlyase subunit 6/NADH:ubiquinone oxidoreductase 23 kD subunit (chain I) (COG1143; EC 7.1.1.2): G4Y79_RS01190 (WP_195171088.1, 584 aa), G4Y79_RS10425 (WP_275944772.1, 175 aa), G4Y79_RS15030 (WP_195169089.1, 302 aa)
- NuoF, NADH:ubiquinone oxidoreductase, NADH-binding 51 kD subunit (chain F) (COG1894; EC 7.1.1.2): G4Y79_RS10405 (WP_195172825.1, 429 aa)
- NuoE, NADH:ubiquinone oxidoreductase 24 kD subunit (chain E) (COG1905; EC 7.1.1.2): G4Y79_RS10400 (WP_195172824.1, 167 aa)
Not found in this genome: NDUFA12 (COG3761)
